Pathway: One carbon pool by folate - Methanothermobacter marburgensis
KEGG pathway mmg00670
Organism: Methanothermobacter marburgensis (Prokaryotes > Archaea > Methanobacteriota > Methanothermobacter)
Derived from the reference map by orthology, which does not show that the pathway is active here.
Class: Metabolism > Metabolism of cofactors and vitamins

[Reactions]
Tetrahydrofolate <=> 5,10-Methylenetetrahydrofolate. 5,10-Methylenetetrahydrofolate + Glycine + H2O <=> Tetrahydrofolate + L-Serine (R00945, EC 2.1.2.1). Catalysed by glycine hydroxymethyltransferase: glyA (MTBMA_c17670).
L-Methionine => S-Adenosyl-L-methionine. Orthophosphate + Diphosphate + S-Adenosyl-L-methionine <=> ATP + L-Methionine + H2O (R00177, EC 2.5.1.6). Catalysed by S-adenosylmethionine synthetase: metK (MTBMA_c17630).
5,10-Methylenetetrahydrofolate <=> Dihydrofolate. dUMP + 5,10-Methylenetetrahydrofolate <=> Dihydrofolate + dTMP (R02101, EC 2.1.1.45). Catalysed by thymidylate synthase: thyA (MTBMA_c11700).
Folinic acid => 5,10-Methenyltetrahydrofolate. ATP + Folinic acid + H+ <=> ADP + Orthophosphate + 5,10-Methenyltetrahydrofolate (R02301, EC 6.3.3.2). Catalysed by 5-formyltetrahydrofolate cyclo-ligase: MTBMA_c06530.

[Other genes on the map]
MTBMA_c02310: dihydrolipoamide dehydrogenase-related protein [K00382; EC 1.8.1.4]
